Exopolysaccharide biosynthesis - Burkholderia pseudomallei 1710b
KEGG pathway bpm00543
Organism: Burkholderia pseudomallei 1710b (Prokaryotes > Bacteria > Betaproteobacteria > Burkholderia)
Derived from the reference map by orthology, which does not show that the pathway is active here.
Class: Metabolism > Glycan biosynthesis and metabolism

Genes:
* wcaB (BURPS1710b_3267): serine O-acetyltransferase [K03819; EC 2.3.1.-]
* cysE (BURPS1710b_2686): serine O-acetyltransferase [K00640; EC 2.3.1.30]
* srpH (BURPS1710b_A0365): serine acetyltransferase [K00640; EC 2.3.1.30]
* cysE (BURPS1710b_A1547): serine O-acetyltransferase [K00640; EC 2.3.1.30]
